A KEGG organism pathway
Organism: Bucephala clangula (common goldeneye) (Eukaryotes > Animals > Birds > Anseriformes)
The steps and any description are KEGG's general ones. This genome's genes are matched to them by orthology.
Only part of this genome's gene assignments is listed here.

Reaction sequence 1 (genes listed for only part of it):
(1) Propanoyl-CoA => (S)-Methylmalonyl-CoA. ATP + Propanoyl-CoA + HCO3- <=> ADP + Orthophosphate + (S)-Methylmalonyl-CoA (R01859, EC 6.4.1.3). Catalysed by propionyl-CoA carboxylase alpha subunit: PCCA (308444219); propionyl-CoA carboxylase beta subunit: PCCB (308447315).
(2) (S)-Methylmalonyl-CoA => (R)-Methylmalonyl-CoA. Reaction R02765.
(3) (R)-Methylmalonyl-CoA <=> Succinyl-CoA (R00833, EC 5.4.99.2). Catalysed by methylmalonyl-CoA mutase: MMUT (308453138).

Further reactions:
- Hydrogen peroxide => Oxygen. 2 Hydrogen peroxide <=> Oxygen + 2 H2O (R00009, EC 1.11.1.6). Catalysed by catalase: CAT (308444838).
- Glyoxylate + L-Glutamate => 2-Oxoglutarate + Glycine. Glycine + 2-Oxoglutarate <=> Glyoxylate + L-Glutamate (R00372, EC 2.6.1.44). Catalysed by alanine-glyoxylate transaminase / serine-glyoxylate transaminase / serine-pyruvate transaminase: AGXT (308447161).
- Glyoxylate => Glycine. L-Alanine + Glyoxylate <=> Pyruvate + Glycine (R00369, EC 2.6.1.44). Catalysed by alanine-glyoxylate transaminase / serine-glyoxylate transaminase / serine-pyruvate transaminase: AGXT.
- L-Serine + Glyoxylate <=> Hydroxypyruvate + Glycine (R00588, EC 2.6.1.45). Catalysed by alanine-glyoxylate transaminase / serine-glyoxylate transaminase / serine-pyruvate transaminase: AGXT.
- Hydroxypyruvate => D-Glycerate. D-Glycerate + NAD+ <=> Hydroxypyruvate + NADH + H+ (R01388, EC 1.1.1.81). Catalysed by glyoxylate/hydroxypyruvate reductase: GRHPR (308455415).
- Hydroxypyruvate => D-Glycerate. D-Glycerate + NADP+ <=> Hydroxypyruvate + NADPH + H+ (R01392, EC 1.1.1.79, 1.1.1.81). Catalysed by glyoxylate/hydroxypyruvate reductase: GRHPR.
- Glycine => Ammonia. Glycine + Tetrahydrofolate + NAD+ <=> 5,10-Methylenetetrahydrofolate + Ammonia + CO2 + NADH + H+ (R01221, EC 1.4.1.27). Catalysed by dihydrolipoyl dehydrogenase: DLD (308442328); glycine cleavage system T protein (aminomethyltransferase): AMT (308447478).
- Citrate <=> cis-Aconitate. Citrate <=> cis-Aconitate + H2O (R01325, EC 4.2.1.3). Catalysed by aconitate hydratase: ACO2 (308442341), ACO1 (308455247).
- cis-Aconitate <=> Isocitrate. Isocitrate <=> cis-Aconitate + H2O (R01900, EC 4.2.1.3). Catalysed by aconitate hydratase: ACO2, ACO1.
- (S)-Malate <=> Oxaloacetate. (S)-Malate + NAD+ <=> Oxaloacetate + NADH + H+ (R00342, EC 1.1.1.37). Catalysed by malate dehydrogenase: MDH2 (308451429).
- Glycolate <=> Glyoxylate. Glycolate + NADP+ <=> Glyoxylate + NADPH + H+ (R00465, EC 1.1.1.79). Catalysed by glyoxylate/hydroxypyruvate reductase: GRHPR.
- Acetate => Acetyl-CoA. ATP + Acetate + CoA <=> AMP + Diphosphate + Acetyl-CoA (R00235, EC 6.2.1.1). Catalysed by acetyl-CoA synthetase: ACSS2 (308450103), ACSS1 (308457038).

This pathway is Glyoxylate and dicarboxylate metabolism - Bucephala clangula (common goldeneye).
KEGG pathway bcla00630
Class: Metabolism > Carbohydrate metabolism
